One subsystem of EMBL GEMs Micromonospora avicenniae DSM 45758, a genome-scale metabolic model of Micromonospora avicenniae DSM 45758: 27 reactions and 21 genes.
The model file names no subsystems; reactions are grouped by the subsystem or pathway that their identifiers have in BiGG, VMH, KEGG or MetaCyc, so a group may be only a fragment of its pathway.

- D-Alanyl-D-alanine + H2O -> 2 D-Alanine in the cytosol. D-alanine-D-alanine dipeptidase (EC 3.4.13.22), encoded by WP_076473982.1 or WP_076473990.1.
- H2O + Two disacharide linked murein units, pentapeptide crosslinked tetrapeptide (A2pm->D-ala) (middle of chain) -> Two linked disacharide pentapeptide and tetrapeptide murein units (uncrosslinked, middle of chain) in the periplasm. Murein D,D-endopeptidase (murein5px4p) (periplasm), encoded by WP_076470323.1.
- H2O + Three disacharide linked murein units (tetrapeptide crosslinked tetrapeptide (A2pm->D-ala) & tetrapeptide corsslinked tetrapeptide (A2pm->D-ala)) (middle of chain) -> Three disacharide linked murein units (tetrapeptide crosslinked tetrapeptide (A2pm->D-ala), one uncrosslinked tetrapaptide) (middle of chain) in the periplasm. Murein D,D-endopeptidase (murein4px4px4p) (periplasm), encoded by WP_076470323.1.
- Three disacharide linked murein units (tetrapeptide crosslinked tetrapeptide (A2pm->D-ala), one uncrosslinked tetrapaptide) (middle of chain) -> N-Acetyl-D-glucosamine(anhydrous)N-Acetylmuramyl-tetrapeptide + Two disacharide linked murein units, tetrapeptide corsslinked tetrapeptide (A2pm->D-ala) (middle of chain) in the periplasm. Murein lytic transglycosylase (murein4px4p4p) (periplasm), no gene assigned.
- N-Acetyl-D-glucosamine(anhydrous)N-Acetylmuramyl-tetrapeptide + H2O -> L-alanine-D-glutamate-meso-2,6-diaminoheptanedioate-D-alanine + N-Acetyl-D-glucosamine(anhydrous)N-Acetylmuramic acid in the periplasm. N-Acetyl-D-glucosamine(anhydrous)N-Acetylmuramyl-tetrapeptide amidase (periplasm), encoded by WP_076470316.1.
- ATP [cytosol] + H2O [cytosol] + L-alanine-D-glutamate-meso-2,6-diaminoheptanedioate-D-alanine [periplasm] -> L-alanine-D-glutamate-meso-2,6-diaminoheptanedioate-D-alanine [cytosol] + ADP [cytosol] + H+ [cytosol] + Phosphate [cytosol]. Tetrapeptide (LalaDgluMdapDala) transport via ABC system (periplasm), encoded by WP_076466519.1 and WP_076466574.1 and WP_076466575.1 and WP_076466577.1 and WP_076469665.1.
- L-alanine-D-glutamate-meso-2,6-diaminoheptanedioate-D-alanine + H2O -> L-alanine-D-glutamate-meso-2,6-diaminoheptanedioate + D-Alanine in the cytosol. Tetrapeptide L,D-carboxypeptidase, encoded by WP_076468323.1 or WP_076471275.1.
- L-alanine-D-glutamate-meso-2,6-diaminoheptanedioate + ATP + UDP-N-acetylmuramate -> ADP + H+ + Phosphate + UDP-N-acetylmuramoyl-L-alanyl-D-gamma-glutamyl-meso-2,6-diaminopimelate in the cytosol. UDP-N-acetylmuramate:L-alanyl-gamma-D-glutamyl-meso-diaminopimelate ligase, no gene assigned.
- N-Acetyl-D-glucosamine(anhydrous)N-Acetylmuramic acid [periplasm] + H+ [periplasm] -> N-Acetyl-D-glucosamine(anhydrous)N-Acetylmuramic acid [cytosol] + H+ [cytosol]. GlcNAc-anhMurNAc transport in via proton symport (periplasm), no gene assigned.
- N-Acetyl-D-glucosamine(anhydrous)N-Acetylmuramic acid + H2O -> N-Acetyl-D-glucosamine + 1,6-anhydrous-N-Acetylmuramate in the cytosol. N-Acetyl-D-glucosamine(anhydrous)N-Acetylmuramyl beta -1,4-N-acetylglucosaminidase, encoded by WP_076471047.1 or WP_076473999.1.
- N-Acetyl-D-glucosamine + ATP -> N-Acetyl-D-glucosamine 6-phosphate + ADP + H+ in the cytosol. N-acetylglucosamine kinase (EC 2.7.1.59), no gene assigned.
- 1,6-anhydrous-N-Acetylmuramate + ATP + H2O -> N-acetylmuramate 6-phosphate + ADP + H+ in the cytosol. 1,6-anhydrous-N-Acetylmuramate kinase, encoded by WP_084752886.1.
- N-Acetyl-D-glucosamine(anhydrous)N-Acetylmuramyl-tetrapeptide [periplasm] + H+ [periplasm] -> N-Acetyl-D-glucosamine(anhydrous)N-Acetylmuramyl-tetrapeptide [cytosol] + H+ [cytosol]. GlcNAc-anhMurNAc tetrapeptide transport in via proton symport (periplasm), no gene assigned.
- N-Acetyl-D-glucosamine(anhydrous)N-Acetylmuramyl-tetrapeptide + H2O -> L-alanine-D-glutamate-meso-2,6-diaminoheptanedioate-D-alanine + N-Acetyl-D-glucosamine(anhydrous)N-Acetylmuramic acid in the cytosol. N-Acetyl-D-glucosamine(anhydrous)N-Acetylmuramyl-tetrapeptide amidase, encoded by WP_076470062.1 or WP_076470316.1.
- N-Acetyl-D-glucosamine(anhydrous)N-Acetylmuramyl-tetrapeptide + H2O -> D-Alanine + N-Acetyl-D-glucosamine(anhydrous)N-Acetylmuramyl-tripeptide in the cytosol. N-Acetyl-D-glucosamine(anhydrous)N-Acetylmuramyl-tetrapeptide L,D-carboxypeptidase, encoded by WP_076468323.1 or WP_076471275.1.
- N-Acetyl-D-glucosamine(anhydrous)N-Acetylmuramyl-tripeptide + H2O -> L-alanine-D-glutamate-meso-2,6-diaminoheptanedioate + N-Acetyl-D-glucosamine(anhydrous)N-Acetylmuramic acid in the cytosol. N-Acetyl-D-glucosamine(anhydrous)N-Acetylmuramyl-tripeptide amidase, encoded by WP_076470062.1 or WP_076470316.1.
- N-Acetyl-D-glucosamine(anhydrous)N-Acetylmuramyl-tripeptide + H2O -> N-Acetyl-D-glucosamine + 1,6-anhydrous-N-Acetylmuramyl-tripeptide in the cytosol. N-Acetyl-D-glucosamine(anhydrous)N-Acetylmuramyl-tripeptide beta -1,4-N-acetylglucosaminidase, encoded by WP_076471047.1 or WP_076473999.1.
- 1,6-anhydrous-N-Acetylmuramyl-tripeptide + H2O -> L-alanine-D-glutamate-meso-2,6-diaminoheptanedioate + 1,6-anhydrous-N-Acetylmuramate in the cytosol. Anhydrous-N-Acetylmuramyl-tripeptide amidase, encoded by WP_076470062.1 or WP_076470316.1.
- N-Acetyl-D-glucosamine(anhydrous)N-Acetylmuramyl-tetrapeptide + H2O -> N-Acetyl-D-glucosamine + 1,6-anhydrous-N-Acetylmuramyl-tetrapeptide in the cytosol. N-Acetyl-D-glucosamine(anhydrous)N-Acetylmuramyl-tetrapeptide beta -1,4-N-acetylglucosaminidase, encoded by WP_076471047.1 or WP_076473999.1.
- 1,6-anhydrous-N-Acetylmuramyl-tetrapeptide + H2O -> L-alanine-D-glutamate-meso-2,6-diaminoheptanedioate-D-alanine + 1,6-anhydrous-N-Acetylmuramate in the cytosol. Anhydrous-N-Acetylmuramyl-tetrapeptide amidase, encoded by WP_076470062.1 or WP_076470316.1.
- 1,6-anhydrous-N-Acetylmuramyl-tetrapeptide + H2O -> D-Alanine + 1,6-anhydrous-N-Acetylmuramyl-tripeptide in the cytosol. Anhydrous-N-Acetylmuramyl-tetrapeptide L,D-carboxypeptidase, encoded by WP_076468323.1 or WP_076471275.1.
- H2O + Two disacharide linked murein units, tetrapeptide corsslinked tetrapeptide (A2pm->D-ala) (middle of chain) -> Two linked disacharide tetrapeptide murein units (uncrosslinked, middle of chain) in the periplasm. Murein D,D-endopeptidase (murein4px4p) (periplasm), encoded by WP_076470323.1.
- Two linked disacharide tetrapeptide murein units (uncrosslinked, middle of chain) -> 2 N-Acetyl-D-glucosamine(anhydrous)N-Acetylmuramyl-tetrapeptide in the periplasm. Murein lytic transglycosylase (murein4p4p) (periplasm), no gene assigned.
- H2O + Two disacharide linked murein units, pentapeptide corsslinked tripeptide (A2pm->A2pm) (middle of chain) -> Two linked disacharide pentapeptide and tripeptide murein units (uncrosslinked, middle of chain) in the periplasm. Murein L,D-endopeptidase (murein5px3p) (periplasm), encoded by WP_076466500.1 or WP_076466572.1 or WP_076467133.1 or WP_076472457.1 or WP_076474182.1.
- Two linked disacharide tetrapeptide and tripeptide murein units (uncrosslinked, middle of chain) -> N-Acetyl-D-glucosamine(anhydrous)N-Acetylmuramyl-tripeptide + N-Acetyl-D-glucosamine(anhydrous)N-Acetylmuramyl-tetrapeptide in the periplasm. Murein lytic transglycosylase (murein4p3p) (periplasm), no gene assigned.
- N-Acetyl-D-glucosamine(anhydrous)N-Acetylmuramyl-tripeptide + H2O -> L-alanine-D-glutamate-meso-2,6-diaminoheptanedioate + N-Acetyl-D-glucosamine(anhydrous)N-Acetylmuramic acid in the periplasm. N-Acetyl-D-glucosamine(anhydrous)N-Acetylmuramyl-tripeptide amidase (periplasm), encoded by WP_076470316.1.
- ATP [cytosol] + H2O [cytosol] + L-alanine-D-glutamate-meso-2,6-diaminoheptanedioate [periplasm] -> L-alanine-D-glutamate-meso-2,6-diaminoheptanedioate [cytosol] + ADP [cytosol] + H+ [cytosol] + Phosphate [cytosol]. Tripeptide (LalaDgluMdap) transport via ABC system (periplasm), encoded by WP_076466559.1 and WP_076466574.1 and WP_076466575.1 and WP_076466577.1 and WP_076469665.1.

Subsystem: Murein Recycling